One subsystem of EMBL GEMs Sulfitobacter guttiformis KCTC 32187, a genome-scale metabolic model of Sulfitobacter guttiformis KCTC 32187: 3 reactions and 3 genes.
The model file names no subsystems; reactions are grouped by the subsystem or pathway that their identifiers have in BiGG, VMH, KEGG or MetaCyc, so a group may be only a fragment of its pathway.

1. HSDx, EC 1.1.1.3
   L-Homoserine + NAD+ <=> L-Aspartate 4-semialdehyde + H+ + NADH  (cytosol)
   Genes: WP_025062825.1

2. L-allo-Threonine Aldolase, EC 4.1.2.5
   L-Allo-threonine => Acetaldehyde + Glycine  (cytosol)
   Genes: WP_025063249.1 or WP_025063294.1

3. Threonine aldolase, EC 4.1.2.5
   L-Threonine => Acetaldehyde + Glycine  (cytosol)
   Genes: WP_025063249.1 or WP_025063294.1

Genes: WP_025062825.1, WP_025063249.1, WP_025063294.1

Subsystem: Glycine, serine, alanine, and threonine metabolism